Membrane Metabolism in Clostridium saccharobutylicum DSM 13864
Subsystem of EMBL GEMs Clostridium saccharobutylicum DSM 13864, a genome-scale metabolic model of Clostridium saccharobutylicum DSM 13864. It holds 3 reactions and 1 gene.
The model file names no subsystems; reactions are grouped by the subsystem or pathway that their identifiers have in BiGG, VMH, KEGG or MetaCyc, so a group may be only a fragment of its pathway.

1. FACOALPREPH
   ATP + CoA + Phthiocerol precursor => AMP + Diphosphate + Phthiocerol precursor bound coenzyme A  (cytosol)

2. PREPTTA
   Acyl carrier protein + Phthiocerol precursor bound coenzyme A <=> CoA + Phthiocerol precursor bound ACP  (cytosol)

3. PREPHACPH
   H2O + Phthiocerol precursor bound ACP => Acyl carrier protein + H+ + Phthiocerol precursor  (cytosol)
   Genes: CLSA_RS08235